L-phenylalanine biosynthesis in Amycolatopsis vastitatis

Class: Amino-acid biosynthesis. Proteins placed by automatic annotation (unreviewed entries).

Sub-pathway: phenylpyruvate from prephenate
Step 1 of 1: prephenate dehydratase (EC 4.2.1.51). Genes: CF165_01700 (A0A229TJT1)
  prephenate + H(+) = 3-phenylpyruvate + CO2 + H2O [RHEA:21648]
